AGORA2 Ruthenibacterium lactatiformans 585 1: Cholesterol metabolism
Organism: Ruthenibacterium lactatiformans 585 1
4 reactions and 3 genes.

1. Dimethylallyltranstransferase, EC 2.5.1.1
   Dimethylallyl diphosphate + Isopentenyl diphosphate -> Geranyl diphosphate + Diphosphate  (cytosol)
   Genes: unknown gene and TQ39_RS00690 and unknown genes

2. Geranyltranstransferase, EC 2.5.1.10
   Geranyl diphosphate + Isopentenyl diphosphate -> Farnesyl diphosphate + Diphosphate  (cytosol)
   Genes: TQ39_RS00690 and unknown genes

3. Farnesyltranstransferase, EC 2.5.1.29
   Farnesyl diphosphate + Isopentenyl diphosphate -> 2-trans,6-trans,10-trans-geranylgeranyl diphosphate(3-) + Diphosphate  (cytosol)
   Genes: TQ39_RS01040

4. Farnesyltranstransferase (Trans, Trans, Cis-Geranylgeranyl Diphosphate-Generating), EC 2.5.1.-
   Farnesyl diphosphate + Isopentenyl diphosphate -> Diphosphate + trans,trans,cis-Geranylgeranyl diphosphate  (cytosol)
   Genes: uppS [TQ39_RS13520]